Pathway: Parkinson disease - Equus przewalskii (Przewalski's horse)
KEGG pathway epz05012
Organism: Equus przewalskii (Przewalski's horse) (Eukaryotes > Animals > Mammals > Perissodactyla)
Derived from the reference map by orthology, which does not show that the pathway is active here.
Class: Human Diseases > Neurodegenerative disease

Parkinson disease (PD) is a progressive neurodegenerative movement disorder that results primarily from the death of dopaminergic (DA) neurons in the substantia nigra pars compacta (SNc). Both environmental factors and mutations in familial PD-linked genes such as SNCA, Parkin, DJ-1, PINK1 and LRRK2 are associated with PD pathogenesis. These pathogenic mutations and environmental factors are known to cause disease due to oxidative stress, intracellular Ca2+ homeostasis impairment, mitochondrial dysfunctions and altered protein handling compromising key roles of DA neuronal function and survival. The demise of DA neurons located in the SNc leads to a drop in the dopaminergic input to the striatum, which is hypothesized to impede movement by inducing hypo and hyper activity in striatal spiny projection neurons (SPNs) of the direct (dSPNs) and indirect (iSPNs) pathways in the basal ganglia, respectively.

## Interactions and regulation (reference wiring, genes placed by orthology)
- UBA1/UBA7/103542719 [UBE1] binds UBA52 group (UBA52, RPS27A, UBB, UBC, 103555326 [RP-S27Ae]).
- PRKN has lost its interaction with UBE2L3/UBE2L6/103567764 [UBE2L3], the complex of PSMA6 group (PSMA6, PSMA2, PSMA4, PSMA7, PSMA8, PSMA5, PSMA1, PSMA3, PSMB6, PSMB7, PSMB3, PSMB2, PSMB5, PSMB1, PSMB4) + PSMC2 group (PSMC2, PSMC1, PSMC4, PSMC6, PSMC3, PSMC5, PSMD2, PSMD1, PSMD3, PSMD9, PSMD12, PSMD11, PSMD6, PSMD7, PSMD13, PSMD4, PSMD14, PSMD8, SEM1), SNCA, GPR37, SEPTIN5 and SNCAIP.
- UBE2L3/UBE2L6/103567764 [UBE2L3] binds UBA52 group.
- UBA52 group binds UBA52 group.
- SNCA inhibits the complex of PSMA6 group + PSMC2 group.
- SNCA inhibits HSPA5.
- HSPA5 inhibits ATF6, ERN1 and EIF2AK3.
- ATF6 induces expression of DDIT3.
- EIF2AK3 activates EIF2S1.
- EIF2S1 activates ATF4.
- ATF4 induces expression of DDIT3.
- ERN1 activates XBP1.
- Adenosine activates ADORA2A.
- ADORA2A activates GNAL/103547036 [GNAS]/103565402 [GNAS].
- GNAL/103547036 [GNAS]/103565402 [GNAS] activates ADCY5.
- ADCY5 activates 3',5'-Cyclic AMP.
- 3',5'-Cyclic AMP activates PRKACB/PRKACA.
- Calcium cation activates CALM3 group (CALM3, CALML5, CALML3, CALM1, CALM2, CALML4, CALML6, 139081849 [CALM]).
- CALM3 group activates CAMK2A group (CAMK2A, CAMK2G, CAMK2D, CAMK2B).
- CAMK2A group activates MAPT by phosphorylation.
- PRKN activates PLCG1.
- PLCG1 activates D-myo-Inositol 1,4,5-trisphosphate and Diacylglycerol.
- D-myo-Inositol 1,4,5-trisphosphate activates ITPR1 group (ITPR1, ITPR2, ITPR3, 103548182 [ITPR2]).
- ITPR1 group activates Calcium cation.
- PRKN has lost its interaction with MAOA/MAOB.
- SNCA has lost its interaction with TH.
- Dopamine has lost its interaction with DRD2 and DRD1.
- DRD2 has lost its interaction with GNAI1/GNAI3/GNAI2.
- GNAI1/GNAI3/GNAI2 has lost its interaction with ADCY5.
- DRD1 has lost its interaction with GNAL/103547036 [GNAS]/103565402 [GNAS].
- GNAL/103547036 [GNAS]/103565402 [GNAS] has lost its interaction with ADCY5.
- ADCY5 has lost its interaction with 3',5'-Cyclic AMP.
- 3',5'-Cyclic AMP has lost its interaction with PRKACB/PRKACA.
- SNCA inhibits SLC18A2/SLC18A1.
- Rotenone inhibits ND1 group (ND1, ND2, ND3, ND4, ND4L, ND5, ND6, NDUFV1, NDUFV2, NDUFV3, NDUFA1, NDUFA2, NDUFA3, COXFA4, COXFA4L2, NDUFA5, NDUFA6, NDUFA7, NDUFA8, NDUFA9, NDUFA10, NDUFAB1, NDUFA11, NDUFA12, NDUFA13, NDUFB1, NDUFB2, NDUFB3, NDUFB4, NDUFB5, NDUFB6, NDUFB7, NDUFB8, NDUFB9, NDUFB10, NDUFB11, NDUFS1, NDUFS2, NDUFS3, NDUFS4, NDUFS5, NDUFS6, NDUFS7, NDUFS8, NDUFC1, NDUFC2, 139077041 [NDUFA4]).
- Manganese inhibits SDHA group (SDHA, SDHB, SDHC, SDHD).
- 1-Methyl-4-phenylpyridinium inhibits ND1 group.
- PINK1 inhibits ND1 group.
- SNCA inhibits ND1 group.
- Calcium cation activates VDAC1 group (VDAC1, SLC25A6, SLC25A5, SLC25A4, SLC25A31, PPIF, VDAC2, VDAC3, 103540840 [SLC25A4S]).
- VDAC1 group activates CYCS/103547975 [CYC].
- CYCS/103547975 [CYC] activates CASP9.
- CASP9 activates CASP3.
- TRAP1 inhibits CYCS/103547975 [CYC].
- PINK1 has lost its interaction with HTRA2.
- HTRA2 inhibits CYCS/103547975 [CYC].
- APAF1 activates CASP9.
- Maneb inhibits UQCRFS1 group (UQCRFS1, CYTB, CYC1, UQCRC1, UQCRC2, UQCRH, UQCRB, UQCRQ, UQCR10, UQCR11).
- PINK1 has lost its interaction with PRKN.
- PRKN has lost its interaction with MFN1/MFN2.
- PARK7 has lost its interaction with BCL2L1.
- BCL2L1 has lost its interaction with BAX.
- BAX activates CYCS/103547975 [CYC].
- PRKN has lost its interaction with BAX.
- SNCA inhibits KIF5C group (KIF5C, KIF5A, KIF5B, KLC4, KLC2, KLC1, KLC3).
- TUBA8 group (TUBA8, TUBAL3, TUBA1A, TUBA4A, 103546021 [TUBA], 103549035 [TUBA], 103552206 [TUBA], 103552226 [TUBA], 103557443 [TUBA], 103567863 [TUBA]) binds TUBB3 group (TUBB3, TUBB4A, TUBB2A, TUBB6, TUBB4B, TUBB1, TUBB, 103556319 [TUBB]).
- Reactive oxygen species inhibits KEAP1 and TXN2/TXN.
- TXN2/TXN inhibits the complex of DAXX + MAP3K5.
- The complex of DAXX + MAP3K5 activates MAPK8/MAPK10/MAPK9.
- KEAP1 inhibits NFE2L2.
- NFE2L2 induces expression of TXN2/TXN.
- DAXX has lost its interaction with PARK7 and TP53.
- PARK7 has lost its interaction with the complex of DAXX + MAP3K5, NFE2L2 and TP53.
- TP53 induces expression of DUSP1.

## Genes
- SDHA (103560327): succinate dehydrogenase complex flavoprotein subunit [K00234; EC 1.3.5.1]
- SDHB (103540492): succinate dehydrogenase complex iron sulfur subunit [K00235; EC 1.3.5.1]
- SDHC (103560002): succinate dehydrogenase complex subunit [K00236]
- SDHD (103565881): succinate dehydrogenase complex subunit [K00237]
- MAOA (103540167): monoamine oxidase [K00274; EC 1.4.3.4]
- MAOB (103565966): monoamine oxidase [K00274; EC 1.4.3.4]
- UQCRFS1 (103542603): cytochrome b-c1 complex subunit Rieske [K00411; EC 7.1.1.8]
- CYTB (19019459): cytochrome b [K00412]
- CYC1 (103560809): cytochrome c1 [K00413]
- UQCRC1 (103556020): cytochrome b-c1 complex subunit 1 [K00414]
- UQCRC2 (103565266): cytochrome b-c1 complex subunit 2 [K00415]
- UQCRH (103551865): cytochrome b-c1 complex subunit 6 [K00416]
- UQCRB (103555106): cytochrome b-c1 complex subunit 7 [K00417]
- UQCRQ (103563123): cytochrome b-c1 complex subunit 8 [K00418]
- UQCR10 (103548091): cytochrome b-c1 complex subunit 9 [K00419]
- UQCR11 (103544594): cytochrome b-c1 complex subunit 10 [K00420]
- TH (103545553): tyrosine 3-monooxygenase [K00501; EC 1.14.16.2]
- PLCG1 (103562208): phospholipase [K01116; EC 3.1.4.11]
- APAF1 (103550811): apoptotic peptidase activating factor 1 [K02084]
- ATP8 (19019451): ATP synthase F0 subunit 8 [K02125]
- ATP6 (19019449): ATP synthase F0 subunit 6 [K02126]
- ATP5PB (103547799): ATP synthase, H+ transporting, mitochondrial Fo complex subunit B1 [K02127]
- ATP5MC3 (103553755): ATP synthase, H+ transporting, mitochondrial Fo complex subunit C3 (subunit 9) [K02128]
- ATP5MC2 (103556107): ATP synthase, H+ transporting, mitochondrial Fo complex subunit C2 (subunit 9) [K02128]
- ATP5MC1 (103559309): ATP synthase, H+ transporting, mitochondrial Fo complex subunit C1 (subunit 9) [K02128]
- ATP5PF (103547123): ATP synthase, H+ transporting, mitochondrial Fo complex subunit F6 [K02131]
- ATP5F1A (103560399): ATP synthase, H+ transporting, mitochondrial F1 complex, alpha subunit 1, cardiac muscle [K02132]
- ATP5F1B (103565328): ATP synthase, H+ transporting, mitochondrial F1 complex, beta polypeptide [K02133; EC 7.1.2.2]
- ATP5F1D (103545532): ATP synthase, H+ transporting, mitochondrial F1 complex, delta subunit [K02134]
- ATP5F1E (103565405): ATP synthase, H+ transporting, mitochondrial F1 complex, epsilon subunit [K02135]
- ATP5F1C (103556812): ATP synthase, H+ transporting, mitochondrial F1 complex, gamma polypeptide 1 [K02136]
- ATP5PO (103549004): ATP synthase, H+ transporting, mitochondrial F1 complex, O subunit [K02137]
- ATP5PD (103546567): ATP synthase, H+ transporting, mitochondrial Fo complex subunit [K02138]
- BAX (103553312): BCL2 associated X, apoptosis regulator [K02159]
- CALM3 (103544963): calmodulin-alpha-like [K02183]
- CALML5 (103548885): calmodulin like 5 [K02183]
- CALML3 (103548886): calmodulin like 3 [K02183]
- CALM1 (103549905): calmodulin 1 [K02183]
- CALM2 (103558105): calmodulin 2 [K02183]
- CALML4 (103564053): calmodulin-like protein 4 [K02183]
- CALML6 (103567415): calmodulin like 6 [K02183]
- 139081849: calmodulin-1 [K02183]
- CASP3 (103549132): caspase 3 [K02187; EC 3.4.22.56]
- COX1 (19019454): cytochrome c oxidase subunit I [K02256; EC 7.1.1.9]
- COX2 (19019450): cytochrome c oxidase subunit II [K02261]
- COX3 (19019448): cytochrome c oxidase subunit III [K02262]
- COX4I1 (103548795): cytochrome c oxidase subunit 4 isoform 1 [K02263]
- COX4I2 (103559167): cytochrome c oxidase subunit 4 isoform 2 [K02263]
- COX5A (103552342): cytochrome c oxidase subunit 5A [K02264]
- COX5B (103561437): cytochrome c oxidase subunit 5B [K02265]
- COX6A1 (103540592): cytochrome c oxidase subunit 6A1 [K02266]
- COX6A2 (103547253): cytochrome c oxidase subunit 6A2 [K02266]
- COX6B1 (103566080): cytochrome c oxidase subunit 6B1 [K02267]
- COX6B2 (139085529): cytochrome c oxidase subunit 6b [K02267]
- COX6C (103564642): cytochrome c oxidase subunit 6C [K02268]
- COX7A2 (103552395): cytochrome c oxidase subunit 7A2 [K02270]
- COX7A2L (103557604): cytochrome c oxidase subunit 7A-related protein [K02270]
- COX7A1 (103561571): uncharacterized LOC103561571 [K02270]
- COX7B (103541818): cytochrome c oxidase subunit 7B [K02271]
- COX7B2 (103551834): cytochrome c oxidase subunit 7B2 [K02271]
- COX7C (103555318): cytochrome c oxidase subunit 7C [K02272]
- 103557901: uncharacterized LOC103557901 [K02273]
- COX8A (103565278): cytochrome c oxidase subunit 8A [K02273]
- DAXX (103567101): death domain associated protein [K02308]
- PSMA1 (103541675): proteasome subunit alpha 1 [K02725; EC 3.4.25.1]
- PSMA2 (103550651): proteasome subunit alpha 2 [K02726; EC 3.4.25.1]
- PSMA3 (103564369): proteasome subunit alpha 3 [K02727; EC 3.4.25.1]
- PSMA4 (103560067): proteasome subunit alpha 4 [K02728; EC 3.4.25.1]
- PSMA5 (103553059): proteasome subunit alpha 5 [K02729; EC 3.4.25.1]
- PSMA6 (103546401): proteasome subunit alpha 6 [K02730; EC 3.4.25.1]
- PSMA7 (103550983): proteasome subunit alpha 7 [K02731; EC 3.4.25.1]
- PSMA8 (103555806): proteasome subunit alpha 8 [K02731; EC 3.4.25.1]
- PSMB1 (103564700): proteasome subunit beta 1 [K02732; EC 3.4.25.1]
- PSMB2 (103559661): proteasome subunit beta 2 [K02734; EC 3.4.25.1]
- PSMB3 (103552960): proteasome subunit beta 3 [K02735; EC 3.4.25.1]
- PSMB4 (103542653): proteasome subunit beta type-4 [K02736; EC 3.4.25.1]
- PSMB5 (103556734): proteasome subunit beta 5 [K02737; EC 3.4.25.1]
- PSMB6 (103560663): proteasome subunit beta 6 [K02738; EC 3.4.25.1]
- PSMB7 (103558427): proteasome subunit beta 7 [K02739; EC 3.4.25.1]
- UBA52 (103567549): ubiquitin A-52 residue ribosomal protein fusion product 1 [K02927]
- RPS27A (103546262): ribosomal protein S27a [K02977]
- 103555326: E3 ubiquitin-protein ligase parkin-like [K02977]
- PSMD2 (103554743): proteasome 26S subunit, non-ATPase 2 [K03028]
- PSMD4 (103547658): proteasome 26S subunit, non-ATPase 4 [K03029]
- PSMD14 (103558684): proteasome 26S subunit, non-ATPase 14 [K03030]
- PSMD8 (103543017): proteasome 26S subunit, non-ATPase 8 [K03031]
- PSMD1 (103557504): proteasome 26S subunit, non-ATPase 1 [K03032]
- PSMD3 (103550168): proteasome 26S subunit, non-ATPase 3 [K03033]
- PSMD12 (103548579): proteasome 26S subunit, non-ATPase 12 [K03035]
- PSMD11 (103551830): proteasome 26S subunit, non-ATPase 11 [K03036]
- PSMD6 (103559109): proteasome 26S subunit, non-ATPase 6 [K03037]
- PSMD7 (103549830): proteasome 26S subunit, non-ATPase 7 [K03038]
- PSMD13 (103568059): proteasome 26S subunit, non-ATPase 13 [K03039]
- PSMC2 (103543475): proteasome 26S subunit, ATPase 2 [K03061]
- PSMC1 (103549903): proteasome 26S subunit, ATPase 1 [K03062]
- PSMC4 (103558851): proteasome 26S subunit, ATPase 4 [K03063]
- PSMC6 (103566914): proteasome 26S subunit, ATPase 6 [K03064]
- PSMC3 (103561115): proteasome 26S subunit, ATPase 3 [K03065]
- PSMC5 (103549759): proteasome 26S subunit, ATPase 5 [K03066]
- UBA1 (103540469): ubiquitin like modifier activating enzyme 1 [K03178; EC 6.2.1.45]
- 103542719: ubiquitin-like modifier-activating enzyme 1 [K03178; EC 6.2.1.45]
- EIF2S1 (103562307): eukaryotic translation initiation factor 2 subunit alpha [K03237]
- TXN2 (103541846): thioredoxin 2 [K03671]
- TXN (103546784): thioredoxin [K03671]
- ND1 (19019447): NADH dehydrogenase subunit 1 [K03878; EC 7.1.1.2]
- ND2 (19019453): NADH dehydrogenase subunit 2 [K03879; EC 7.1.1.2]
- ND3 (19019452): NADH dehydrogenase subunit 3 [K03880; EC 7.1.1.2]
- ND4 (19019457): NADH dehydrogenase subunit 4 [K03881; EC 7.1.1.2]
- ND4L (19019455): NADH dehydrogenase subunit 4L [K03882; EC 7.1.1.2]
- ND5 (19019456): NADH dehydrogenase subunit 5 [K03883; EC 7.1.1.2]
- ND6 (19019458): NADH dehydrogenase subunit 6 [K03884; EC 7.1.1.2]
- NDUFS1 (103556536): NADH:ubiquinone oxidoreductase core subunit S1 [K03934; EC 7.1.1.2]
- NDUFS2 (103559989): NADH:ubiquinone oxidoreductase core subunit S2 [K03935; EC 7.1.1.2]
- NDUFS3 (103561111): NADH:ubiquinone oxidoreductase core subunit S3 [K03936; EC 7.1.1.2]
- NDUFS4 (103558133): NADH:ubiquinone oxidoreductase subunit S4 [K03937]
- NDUFS5 (103551236): NADH:ubiquinone oxidoreductase subunit S5 [K03938]
- NDUFS6 (103562147): NADH dehydrogenase (ubiquinone) Fe-S protein 6 [K03939]
- NDUFS7 (103544273): NADH:ubiquinone oxidoreductase core subunit S7 [K03940; EC 7.1.1.2]
- NDUFS8 (103543618): NADH:ubiquinone oxidoreductase core subunit S8 [K03941; EC 7.1.1.2]
- NDUFV1 (103543520): NADH:ubiquinone oxidoreductase core subunit V1 [K03942; EC 7.1.1.2]
- NDUFV2 (103554157): NADH:ubiquinone oxidoreductase core subunit V2 [K03943; EC 7.1.1.2]
- NDUFV3 (103543621): NADH:ubiquinone oxidoreductase subunit V3 [K03944]
- NDUFA1 (103542030): NADH:ubiquinone oxidoreductase subunit A1 [K03945]
- NDUFA2 (103548020): NADH:ubiquinone oxidoreductase subunit A2 [K03946]
- NDUFA3 (103556206): NADH:ubiquinone oxidoreductase subunit A3 [K03947]
- COXFA4 (103550197): NDUFA4, mitochondrial complex associated [K03948]
- COXFA4L2 (103559793): NDUFA4, mitochondrial complex associated like 2 [K03948]
- 139077041: NADH dehydrogenase (ubiquinone) 1 alpha subcomplex subunit 4 [K03948]
- NDUFA5 (103560647): NADH:ubiquinone oxidoreductase subunit A5 [K03949]
- NDUFA6 (103541993): NADH:ubiquinone oxidoreductase subunit A6 [K03950]
- NDUFA7 (103543131): NADH:ubiquinone oxidoreductase subunit A7 [K03951]
- NDUFA8 (103555436): NADH:ubiquinone oxidoreductase subunit A8 [K03952]
- NDUFA9 (103557841): NADH:ubiquinone oxidoreductase subunit A9 [K03953]
- NDUFA10 (103542864): NADH:ubiquinone oxidoreductase subunit A10 [K03954]
- NDUFAB1 (103562661): NADH:ubiquinone oxidoreductase subunit AB1 [K03955]
- NDUFA11 (139083803): NADH dehydrogenase (ubiquinone) 1 alpha subcomplex subunit 11 [K03956]
- NDUFB1 (103557592): NADH:ubiquinone oxidoreductase subunit B1 [K03957]
- NDUFB2 (103555337): NADH:ubiquinone oxidoreductase subunit B2 [K03958]
- NDUFB3 (103565995): NADH:ubiquinone oxidoreductase subunit B3 [K03959]
- NDUFB4 (103547430): NADH:ubiquinone oxidoreductase subunit B4 [K03960]
- NDUFB5 (103551266): NADH:ubiquinone oxidoreductase subunit B5 [K03961]
- NDUFB6 (103550255): NADH:ubiquinone oxidoreductase subunit B6 [K03962]
- NDUFB7 (103565662): NADH:ubiquinone oxidoreductase subunit B7 [K03963]
- NDUFB8 (103562516): NADH:ubiquinone oxidoreductase subunit B8 [K03964]
- NDUFB9 (103562831): NADH:ubiquinone oxidoreductase subunit B9 [K03965]
- NDUFB10 (103540170): NADH:ubiquinone oxidoreductase subunit B10 [K03966]
- NDUFC1 (103549007): NADH:ubiquinone oxidoreductase subunit C1 [K03967]
- NDUFC2 (103553808): NADH:ubiquinone oxidoreductase subunit C2 [K03968]
- DRD1 (103565152): dopamine receptor D1 [K04144]
- DRD2 (103567933): dopamine receptor D2 [K04145]
- GPR37 (103562509): prosaposin receptor [K04243]
- ADORA2A (103561852): adenosine A2a receptor [K04266]
- PRKACB (103557289): protein kinase cAMP-activated catalytic subunit beta [K04345; EC 2.7.11.11]
- PRKACA (103565953): protein kinase cAMP-activated catalytic subunit alpha [K04345; EC 2.7.11.11]
- ATF4 (103565289): activating transcription factor 4 [K04374]
- MAPT (103552915): microtubule associated protein tau [K04380]
- CASP9 (103565016): caspase 9 [K04399; EC 3.4.22.62]
- MAP3K5 (103556363): mitogen-activated protein kinase kinase kinase 5 [K04426; EC 2.7.11.25]
- MAPK8 (103549414): mitogen-activated protein kinase 8 [K04440; EC 2.7.11.24]
- MAPK10 (103553980): mitogen-activated protein kinase 10 [K04440; EC 2.7.11.24]
- MAPK9 (103567629): mitogen-activated protein kinase 9 [K04440; EC 2.7.11.24]
- TP53 (103557703): tumor protein p53 [K04451]
- DDIT3 (103559784): DNA damage inducible transcript 3 [K04452]
- DDIT3 (139073286): DNA damage-inducible transcript 3 [K04452]
- CAMK2A (103549121): calcium/calmodulin dependent protein kinase II alpha [K04515; EC 2.7.11.17]
- CAMK2G (103549465): calcium/calmodulin dependent protein kinase II gamma [K04515; EC 2.7.11.17]
- CAMK2D (103549616): calcium/calmodulin dependent protein kinase II delta [K04515; EC 2.7.11.17]
- CAMK2B (103554952): calcium/calmodulin dependent protein kinase II beta [K04515; EC 2.7.11.17]
- SNCA (103547285): synuclein alpha [K04528]
- SNCA (103554882): alpha-synuclein isoform X5 [K04528]
- UBE2L3 (103562401): ubiquitin conjugating enzyme E2 L3 [K04552; EC 2.3.2.23]
- 103567764: ubiquitin-conjugating enzyme E2 L3 [K04552; EC 2.3.2.23]
- UBE2L6 (103558229): ubiquitin conjugating enzyme E2 L6 [K04553; EC 2.3.2.23]
- UBE2J2 (103558560): ubiquitin conjugating enzyme E2 J2 [K04554; EC 2.3.2.23]
- UBE2G2 (103543360): ubiquitin conjugating enzyme E2 G2 [K04555; EC 2.3.2.23]
- PRKN (103557251): parkin [K04556; EC 2.3.2.31]
- SEPTIN5 (103567569): septin 5 [K04557]
- SNCAIP (103557877): synphilin-1 [K04558]
- SOD1 (103567259): superoxide dismutase 1 [K04565; EC 1.15.1.1]
- BCL2L1 (103559165): BCL2 like 1 [K04570]
- GNAI1 (103552141): guanine nucleotide-binding protein G(i) subunit alpha-1-like [K04630]
- GNAI3 (103553052): G protein subunit alpha i3 [K04630]
- GNAI2 (103557343): G protein subunit alpha i2 [K04630]
- 103547036: neuroendocrine secretory protein 55 [K04632]
- 103565402: guanine nucleotide-binding protein G(s) subunit alpha [K04632]
- GNAL (103540366): G protein subunit alpha L [K04633]
- ITPR1 (103550297): inositol 1,4,5-trisphosphate receptor type 1 [K04958]
- ITPR2 (103546630): inositol 1,4,5-trisphosphate receptor type 2 [K04959]
- 103548182: inositol 1 [K04959]
- ITPR3 (103564724): inositol 1,4,5-trisphosphate receptor type 3 [K04960]
- RYR3 (103548546): ryanodine receptor 3 [K04963]
- SLC6A3 (103567498): solute carrier family 6 member 3 [K05036]
- UCHL1 (103566718): ubiquitin carboxyl-terminal hydrolase L1 [K05611; EC 3.4.19.12]
- NFE2L2 (103561798): nuclear factor, erythroid 2 like 2 [K05638]
- PARK7 (103561708): Parkinsonism associated deglycase [K05687; EC 3.5.1.124]
- PINK1 (103541347): PTEN induced putative kinase 1 [K05688; EC 2.7.11.1]
- VDAC1 (103566485): voltage dependent anion channel 1 [K05862]
- 103540840: ADP/ATP translocase 3-like [K05863]
- SLC25A6 (103545106): ADP/ATP translocase 3-like [K05863]
- SLC25A5 (103546139): ADP\/ATP translocase 2 [K05863]
- SLC25A4 (103549138): solute carrier family 25 member 4 [K05863]
- SLC25A31 (103562821): solute carrier family 25 member 31 [K05863]
- MFN2 (103552179): mitofusin 2 [K06030; EC 3.6.5.-]
- PSMD9 (103541280): proteasome 26S subunit, non-ATPase 9 [K06693]
- TUBA8 (103541363): tubulin alpha 8 [K07374]
- 103546021: tubulin alpha-3 chain-like isoform X1 [K07374]
- TUBAL3 (103548881): tubulin alpha like 3 [K07374]
- 103549035: tubulin alpha-3 chain [K07374]
- 103552206: tubulin alpha-1C chain [K07374]
- TUBA1A (103552209): tubulin alpha-1A chain [K07374]
- 103552226: tubulin alpha-1C chain-like [K07374]
- TUBA4A (103557442): tubulin alpha 4a [K07374]
- 103557443: tubulin alpha-1D chain [K07374]
- 103567863: tubulin alpha-3 chain-like [K07374]
- TUBB3 (103541425): tubulin beta-3 chain-like [K07375]
- TUBB4A (103542209): tubulin beta chain-like [K07375]
- TUBB2A (103542902): tubulin beta-2A chain [K07375]
- 103556319: tubulin beta-2B chain [K07375]
- TUBB6 (103557184): tubulin beta 6 class V [K07375]
- TUBB4B (103563572): tubulin beta chain [K07375]
- TUBB1 (103565407): tubulin beta 1 class VI [K07375]
- TUBB (103567168): tubulin beta class I [K07375]
- ADCY5 (103563830): adenylate cyclase 5 [K08045; EC 4.6.1.1]
- SLC18A2 (103554413): solute carrier family 18 member A2 [K08155]
- SLC18A1 (103561143): solute carrier family 18 member A1 [K08155]
- HTRA2 (103557683): HtrA serine peptidase 2 [K08669; EC 3.4.21.108]
- 103547975: cytochrome c [K08738]
- CYCS (103561978): cytochrome c [K08738]
- UBC (103541361): polyubiquitin-C [K08770]
- UBB (103545744): polyubiquitin-B [K08770]
- LRRK2 (103551980): leucine rich repeat kinase 2 [K08844; EC 2.7.11.1]
- ERN1 (103549771): endoplasmic reticulum to nucleus signaling 1 [K08852; EC 2.7.11.1, 3.1.26.-]
- EIF2AK3 (103549985): eukaryotic translation initiation factor 2 alpha kinase 3 [K08860; EC 2.7.11.1]
- XBP1 (103554117): X-box binding protein 1 [K09027]
- ATF6 (103562010): activating transcription factor 6 [K09054]
- TRAP1 (103553017): TNF receptor-associated protein 1 [K09488]
- HSPA5 (103552124): heat shock protein family [K09490; EC 5.6.1.10]
- PPIF (103548120): peptidylprolyl isomerase F [K09565; EC 5.2.1.8]
- KIF5C (103558759): kinesin heavy chain [K10396; EC 5.6.1.3]
- KIF5A (103559780): kinesin heavy chain isoform X1 [K10396; EC 5.6.1.3]
- KIF5B (103560162): kinesin-1 heavy chain isoform X1 [K10396; EC 5.6.1.3]
- KLC4 (103548162): kinesin light chain 4 [K10407]
- KLC2 (103559532): kinesin light chain 2 [K10407]
- KLC1 (103563409): kinesin light chain 1 [K10407]
- KLC3 (103567005): kinesin light chain 3 [K10407]
- KEAP1 (103562410): kelch like ECH associated protein 1 [K10456]
- UBE2G1 (103550469): ubiquitin conjugating enzyme E2 G1 [K10575; EC 2.3.2.23]
- UBE2J1 (103567576): ubiquitin conjugating enzyme E2 J1 [K10578; EC 2.3.2.23]
- UBA7 (103542379): ubiquitin like modifier activating enzyme 7 [K10698; EC 6.2.1.45]
- SEM1 (103557374): 26 proteasome complex subunit DSS1 [K10881]
- SEM1 (103558350): SEM1, 26S proteasome complex subunit [K10881]
- NDUFB11 (103540472): NADH:ubiquinone oxidoreductase subunit B11 [K11351]
- NDUFA12 (103547291): NADH:ubiquinone oxidoreductase subunit A12 [K11352]
- NDUFA13 (103561320): NADH:ubiquinone oxidoreductase subunit A13 [K11353]
- SLC39A3 (103540475): zinc transporter ZIP3 [K14709]
- SLC39A1 (103555398): solute carrier family 39 member 1 [K14709]
- SLC39A2 (103556634): solute carrier family 39 member 2 [K14709]
- SLC39A4 (103554915): solute carrier family 39 member 4 [K14710]
- SLC39A5 (103557553): solute carrier family 39 member 5 [K14711]
- SLC39A6 (103557041): solute carrier family 39 member 6 [K14712]
- SLC39A7 (103541178): solute carrier family 39 member 7 [K14713]
- SLC39A8 (103556718): solute carrier family 39 member 8 [K14714]
- SLC39A9 (103561353): solute carrier family 39 member 9 [K14715]
- SLC39A10 (103557252): solute carrier family 39 member 10 [K14716]
- SLC39A11 (103547402): solute carrier family 39 member 11 [K14717]
- SLC39A12 (103565238): solute carrier family 39 member 12 [K14718]
- SLC39A13 (103561116): solute carrier family 39 member 13 [K14719]
- SLC39A14 (103552774): solute carrier family 39 member 14 [K14720]
- VDAC2 (103560633): voltage dependent anion channel 2 [K15040]
- VDAC3 (103540389): voltage dependent anion channel 3 [K15041]
- MCU (103557867): mitochondrial calcium uniporter [K20858]
- DUSP1 (103542920): dual specificity phosphatase 1 [K21278; EC 3.1.3.16, 3.1.3.48]
- MFN1 (103551806): mitofusin 1 [K21356; EC 3.6.5.-]
- SLC11A2 (103545846): natural resistance-associated macrophage protein 2 isoform X4 [K21398]
